Selenocysteinyl-tRNA(Sec) biosynthesis in Coniosporium apollinis CBS 100218

Class: Aminoacyl-tRNA biosynthesis. Proteins placed by automatic annotation (unreviewed entries).

Other members. Genes: W97_06882 (R7Z0E0)
